LPS lipid A biosynthesis in Ruminobacter amylophilus

Class: Bacterial outer membrane biogenesis. Proteins placed by automatic annotation (unreviewed entries).

Member: UDP-N-acetylglucosamine diphosphorylase (EC 2.7.7.23); glucosamine-1-phosphate N-acetyltransferase (EC 2.3.1.157). Genes: glmU (SAMN02910344_01734, A0A662ZK03)
  N-acetyl-alpha-D-glucosamine 1-phosphate + UTP + H(+) = UDP-N-acetyl-alpha-D-glucosamine + diphosphate [RHEA:13509]
  alpha-D-glucosamine 1-phosphate + acetyl-CoA = N-acetyl-alpha-D-glucosamine 1-phosphate + CoA + H(+) [RHEA:13725]
Member: UDP-3-O-(3-hydroxymyristoyl)glucosamine N-acyltransferase (EC 2.3.1.191). Genes: lpxD (SAMN02910344_00721, A0A662ZG93)
  a UDP-3-O-[(3R)-3-hydroxyacyl]-alpha-D-glucosamine + a (3R)-hydroxyacyl-[ACP] = a UDP-2-N,3-O-bis[(3R)-3-hydroxyacyl]-alpha-D-glucosamine + holo-[ACP] + H(+) [RHEA:53836]
Member: lipid-A-disaccharide synthase (EC 2.4.1.182). Genes: lpxB (SAMN02910344_00724, A0A662ZFT1)
  a lipid X + a UDP-2-N,3-O-bis[(3R)-3-hydroxyacyl]-alpha-D-glucosamine = a lipid A disaccharide + UDP + H(+) [RHEA:67828]
